Organism: Trochodendron aralioides
Source: MapMan bin assignment (PLAZA 5.0)

Genes assigned to this bin (1):
- TAR636G3549

MapMan bin: RNA processing > organelle machinery > post-transcriptional gene expression regulation > plastidial rRNA processing factor (SOT1)
Identifier: 16.11.5.8
Parent bin: RNA processing > organelle machinery > post-transcriptional gene expression regulation
